Pathway: Folate biosynthesis - Pseudescherichia vulneris
KEGG pathway pvj00790
Organism: Pseudescherichia vulneris (Prokaryotes > Bacteria > Enterobacteria > Pseudescherichia)
The steps and any description are KEGG's general ones. This genome's genes are matched to them by orthology.
Only part of this genome's gene assignments is listed here.
Class: Metabolism > Metabolism of cofactors and vitamins

[Tetrahydrofolate biosynthesis, GTP => THF (module M00126, complete in this genome)]
(1) GTP => Formamidopyrimidine nucleoside triphosphate. GTP + H2O <=> Formamidopyrimidine nucleoside triphosphate (R00428, EC 3.5.4.16). Catalysed by GTP cyclohydrolase IA: folE (LMA04_19360).
(2) Formamidopyrimidine nucleoside triphosphate => 2,5-Diaminopyrimidine nucleoside triphosphate. Formamidopyrimidine nucleoside triphosphate + H2O <=> 2,5-Diaminopyrimidine nucleoside triphosphate + Formate (R05046, EC 3.5.4.16). Catalysed by GTP cyclohydrolase IA: folE.
(3) 2,5-Diaminopyrimidine nucleoside triphosphate <=> 2,5-Diamino-6-(5'-triphosphoryl-3',4'-trihydroxy-2'-oxopentyl)-amino-4-oxopyrimidine (R05048, EC 3.5.4.16). Catalysed by GTP cyclohydrolase IA: folE.
(4) 2,5-Diamino-6-(5'-triphosphoryl-3',4'-trihydroxy-2'-oxopentyl)-amino-4-oxopyrimidine => 7,8-Dihydroneopterin 3'-triphosphate. 7,8-Dihydroneopterin 3'-triphosphate + H2O <=> 2,5-Diamino-6-(5'-triphosphoryl-3',4'-trihydroxy-2'-oxopentyl)-amino-4-oxopyrimidine (R04639, EC 3.5.4.16). Catalysed by GTP cyclohydrolase IA: folE.
(5) 7,8-Dihydroneopterin 3'-triphosphate => Dihydroneopterin phosphate. 7,8-Dihydroneopterin 3'-triphosphate + H2O <=> Dihydroneopterin phosphate + Diphosphate (R04638, EC 3.6.1.67). Catalysed by dihydroneopterin triphosphate diphosphatase: nudB (LMA04_00105).
(6) Dihydroneopterin phosphate => 7,8-Dihydroneopterin. Reaction R04621.
(7) 7,8-Dihydroneopterin => 6-(Hydroxymethyl)-7,8-dihydropterin. 7,8-Dihydroneopterin <=> Glycolaldehyde + 6-(Hydroxymethyl)-7,8-dihydropterin (R03504, EC 4.1.2.25). Catalysed by 7,8-dihydroneopterin aldolase/epimerase/oxygenase: folB (LMA04_09495).
(8) 6-(Hydroxymethyl)-7,8-dihydropterin => 6-Hydroxymethyl-7,8-dihydropterin diphosphate. ATP + 6-(Hydroxymethyl)-7,8-dihydropterin <=> AMP + 6-Hydroxymethyl-7,8-dihydropterin diphosphate (R03503, EC 2.7.6.3). Catalysed by 2-amino-4-hydroxy-6-hydroxymethyldihydropteridine diphosphokinase: folK (LMA04_08375).
(9) From the product of step 7: 6-(Hydroxymethyl)-7,8-dihydropterin => Dihydropteroate. 6-(Hydroxymethyl)-7,8-dihydropterin + 4-Aminobenzoate <=> Dihydropteroate + H2O (R03066, EC 2.5.1.15). Catalysed by dihydropteroate synthase: folP (LMA04_09990); dihydropteroate synthase type 1: sul1 (LMA04_21350), sul1 (LMA04_22060), sul1 (LMA04_22170).
(10) From the product of step 8: 6-Hydroxymethyl-7,8-dihydropterin diphosphate => Dihydropteroate. 6-Hydroxymethyl-7,8-dihydropterin diphosphate + 4-Aminobenzoate <=> Diphosphate + Dihydropteroate (R03067, EC 2.5.1.15). Catalysed by dihydropteroate synthase: folP; dihydropteroate synthase type 1: sul1.
(11) Dihydropteroate => Dihydrofolate. ATP + Dihydropteroate + L-Glutamate <=> ADP + Orthophosphate + Dihydrofolate (R02237, EC 6.3.2.12, 6.3.2.17). Catalysed by dihydrofolate synthase / folylpolyglutamate synthase: folC (LMA04_18860).
(12) Dihydrofolate <=> Tetrahydrofolate. Tetrahydrofolate + NAD+ <=> Dihydrofolate + NADH + H+ (R00936, EC 1.5.1.3). Catalysed by dihydrofolate reductase: folA (LMA04_15560); dihydromonapterin reductase / dihydrofolate reductase: folM (LMA04_03025); dihydrofolate reductase (trimethoprim resistance protein): dfrA19 (LMA04_21320). Alternatively: Tetrahydrofolate + NADP+ <=> Dihydrofolate + NADPH + H+ (R00939, EC 1.5.1.3). Catalysed by dihydrofolate reductase: folA; dihydromonapterin reductase / dihydrofolate reductase: folM; dihydrofolate reductase (trimethoprim resistance protein): dfrA19.

[PreQ1 biosynthesis, GTP => 7-Aminomethyl-7-deazaguanine (module M00988, complete in this genome)]
(1) GTP => Formamidopyrimidine nucleoside triphosphate. Reaction R00428 (folE), as in step 1 of module M00126.
(2) Formamidopyrimidine nucleoside triphosphate => 2,5-Diaminopyrimidine nucleoside triphosphate. Reaction R05046 (folE), as in step 2 of module M00126.
(3) 2,5-Diaminopyrimidine nucleoside triphosphate => 2,5-Diamino-6-(5'-triphosphoryl-3',4'-trihydroxy-2'-oxopentyl)-amino-4-oxopyrimidine. Reaction R05048 (folE), as in step 3 of module M00126.
(4) 2,5-Diamino-6-(5'-triphosphoryl-3',4'-trihydroxy-2'-oxopentyl)-amino-4-oxopyrimidine => 7,8-Dihydroneopterin 3'-triphosphate. Reaction R04639 (folE), as in step 4 of module M00126.
(5) 7,8-Dihydroneopterin 3'-triphosphate => 6-Carboxy-5,6,7,8-tetrahydropterin. 7,8-Dihydroneopterin 3'-triphosphate + H2O <=> 6-Carboxy-5,6,7,8-tetrahydropterin + Acetaldehyde + Triphosphate (R09959, EC 4.1.2.50). Catalysed by 6-pyruvoyltetrahydropterin/6-carboxytetrahydropterin synthase: queD (LMA04_15075), queD (LMA04_16490).
(6) 6-Carboxy-5,6,7,8-tetrahydropterin => 7-Carboxy-7-carbaguanine. 6-Carboxy-5,6,7,8-tetrahydropterin <=> 7-Carboxy-7-carbaguanine + Ammonia (R10002, EC 4.3.99.3). Catalysed by 7-carboxy-7-deazaguanine synthase: queE (LMA04_16485).
(7) 7-Carboxy-7-carbaguanine => 7-Cyano-7-carbaguanine. 2 ATP + Ammonia + 7-Carboxy-7-carbaguanine <=> 2 AMP + 2 Diphosphate + 7-Cyano-7-carbaguanine (R09978, EC 6.3.4.20). Catalysed by 7-cyano-7-deazaguanine synthase: queC (LMA04_07450).
(8) 7-Cyano-7-carbaguanine => 7-Aminomethyl-7-carbaguanine. 7-Aminomethyl-7-carbaguanine + 2 NADP+ <=> 7-Cyano-7-carbaguanine + 2 NADPH + 2 H+ (R07605, EC 1.7.1.13). Catalysed by 7-cyano-7-deazaguanine reductase: queF (LMA04_16405).

[Molybdenum cofactor biosynthesis, GTP => molybdenum cofactor (module M00880, complete in this genome)]
(1) GTP => (8S)-3',8-Cyclo-7,8-dihydroguanosine 5'-triphosphate. GTP + S-Adenosyl-L-methionine + Reduced acceptor <=> (8S)-3',8-Cyclo-7,8-dihydroguanosine 5'-triphosphate + 5'-Deoxyadenosine + L-Methionine + Acceptor (R09394, EC 4.1.99.22). Catalysed by GTP 3',8-cyclase: moaA (LMA04_05775).
(2) (8S)-3',8-Cyclo-7,8-dihydroguanosine 5'-triphosphate => Precursor Z. (8S)-3',8-Cyclo-7,8-dihydroguanosine 5'-triphosphate + H2O <=> Precursor Z + Diphosphate (R11372, EC 4.6.1.17). Catalysed by cyclic pyranopterin monophosphate synthase: moaC (LMA04_05765).
(3) Precursor Z => Molybdopterin. Precursor Z + 2 Thiocarboxy-[sulfur-carrier protein] <=> Molybdopterin + 2 Sulfur-carrier protein (R09395, EC 2.8.1.12). Catalysed by molybdopterin synthase catalytic subunit: moaE (LMA04_05755).
(4) Molybdopterin => Adenylated molybdopterin. ATP + Molybdopterin <=> Diphosphate + Adenylated molybdopterin (R09726, EC 2.7.7.75). Catalysed by molybdopterin adenylyltransferase: moaB (LMA04_05770); molybdopterin adenylyltransferase: mog (LMA04_15435).
(5) Adenylated molybdopterin => Molybdoenzyme molybdenum cofactor. Adenylated molybdopterin + Molybdate <=> Molybdoenzyme molybdenum cofactor + AMP + H2O (R09735, EC 2.10.1.1). Catalysed by molybdopterin molybdotransferase: moeA (LMA04_05485).

[Further reactions]
GTP => 2,5-Diamino-6-(5-phospho-D-ribosylamino)pyrimidin-4(3H)-one. GTP + 4 H2O <=> Formate + 2,5-Diamino-6-(5-phospho-D-ribosylamino)pyrimidin-4(3H)-one + 2 Orthophosphate (R00425, EC 3.5.4.25). Catalysed by GTP cyclohydrolase II: ribA (LMA04_01290).
7,8-Dihydroneopterin 3'-triphosphate => 6-Pyruvoyltetrahydropterin. 7,8-Dihydroneopterin 3'-triphosphate <=> 6-Pyruvoyltetrahydropterin + Triphosphate (R04286, EC 4.2.3.12). Catalysed by 6-pyruvoyltetrahydropterin/6-carboxytetrahydropterin synthase: queD.
7,8-Dihydroneopterin 3'-triphosphate <=> 7,8-Dihydromonapterin 3'-triphosphate (R11082, EC 5.1.99.7). Catalysed by D-erythro-7,8-dihydroneopterin triphosphate epimerase: folX (LMA04_18920).
7,8-Dihydroneopterin => 7,8-Dihydroxanthopterin. 7,8-Dihydroneopterin + Oxygen <=> 7,8-Dihydroxanthopterin + Formate + Glycolaldehyde (R11037, EC 1.13.11.81). Catalysed by 7,8-dihydroneopterin aldolase/epimerase/oxygenase: folB.
7,8-Dihydroneopterin <=> 7,8-Dihydromonapterin (R11073, EC 5.1.99.8). Catalysed by 7,8-dihydroneopterin aldolase/epimerase/oxygenase: folB.
7,8-Dihydromonapterin => 5,6,7,8-Tetrahydromonapterin. 5,6,7,8-Tetrahydromonapterin + NADP+ <=> 7,8-Dihydromonapterin + NADPH + H+ (R11019, EC 1.5.1.50). Catalysed by dihydromonapterin reductase / dihydrofolate reductase: folM.
4-(beta-D-Ribofuranosyl)aniline 5'-phosphate + 6-Hydroxymethyl-7,8-dihydropterin diphosphate => N-[(7,8-Dihydropterin-6-yl)methyl]-4-(beta-D-ribofuranosyl)aniline 5'-phosphate. 6-Hydroxymethyl-7,8-dihydropterin diphosphate + 4-(beta-D-Ribofuranosyl)aniline 5'-phosphate <=> N-[(7,8-Dihydropterin-6-yl)methyl]-4-(beta-D-ribofuranosyl)aniline 5'-phosphate + Diphosphate (R10339, EC 2.5.1.105). Catalysed by 7,8-dihydropterin-6-yl-methyl-4-(beta-D-ribofuranosyl)aminobenzene 5'-phosphate synthase: LMA04_15095.
Dihydrofolate <=> Folate. Dihydrofolate + NAD+ <=> Folate + NADH + H+ (R02235, EC 1.5.1.3). Catalysed by dihydrofolate reductase: folA; dihydrofolate reductase (trimethoprim resistance protein): dfrA19.
Folate => Tetrahydrofolate. Tetrahydrofolate + 2 NAD+ <=> Folate + 2 NADH + 2 H+ (R00937, EC 1.5.1.3). Catalysed by dihydrofolate reductase: folA; dihydrofolate reductase (trimethoprim resistance protein): dfrA19.
Tetrahydrofolate <=> THF-L-glutamate. ATP + Tetrahydrofolate + L-Glutamate <=> ADP + Orthophosphate + THF-L-glutamate (R00942, EC 6.3.2.17). Catalysed by dihydrofolate synthase / folylpolyglutamate synthase: folC.
Folate => Tetrahydrofolate. Tetrahydrofolate + 2 NADP+ <=> Folate + 2 NADPH + 2 H+ (R00940, EC 1.5.1.3). Catalysed by dihydrofolate reductase: folA; dihydrofolate reductase (trimethoprim resistance protein): dfrA19.
Dihydrofolate <=> Folate. Dihydrofolate + NADP+ <=> Folate + NADPH + H+ (R02236, EC 1.5.1.3). Catalysed by dihydrofolate reductase: folA; dihydrofolate reductase (trimethoprim resistance protein): dfrA19.
7,8-Dihydrobiopterin => Tetrahydrobiopterin. Tetrahydrobiopterin + NADP+ <=> 7,8-Dihydrobiopterin + NADPH + H+ (R11765, EC 1.5.1.3). Catalysed by dihydrofolate reductase: folA.
Molybdoenzyme molybdenum cofactor => Guanylyl molybdenum cofactor. Molybdoenzyme molybdenum cofactor + GTP <=> Guanylyl molybdenum cofactor + Diphosphate (R11581, EC 2.7.7.77). Catalysed by molybdenum cofactor guanylyltransferase: mobA (LMA04_12620).
Molybdoenzyme molybdenum cofactor => Cytidylyl molybdenum cofactor. Molybdoenzyme molybdenum cofactor + CTP <=> Cytidylyl molybdenum cofactor + Diphosphate (R11582, EC 2.7.7.76). Catalysed by molybdenum cofactor cytidylyltransferase: LMA04_00880.
Chorismate => 4-Amino-4-deoxychorismate. Chorismate + L-Glutamine <=> 4-Amino-4-deoxychorismate + L-Glutamate (R01716, EC 2.6.1.85). Catalysed by para-aminobenzoate synthetase component II: pabA (LMA04_10840); para-aminobenzoate synthetase component I: pabB (LMA04_00365).
4-Amino-4-deoxychorismate => 4-Aminobenzoate. 4-Amino-4-deoxychorismate <=> 4-Aminobenzoate + Pyruvate (R05553, EC 4.1.3.38). Catalysed by 4-amino-4-deoxychorismate lyase: pabC (LMA04_04215).
THF-polyglutamate <=> THF-polyglutamate. ATP + THF-polyglutamate(n) + L-Glutamate <=> ADP + Orthophosphate + THF-polyglutamate(n+1) (R04241, EC 6.3.2.17). Catalysed by dihydrofolate synthase / folylpolyglutamate synthase: folC.

[Modules complete in this genome]
Tetrahydrofolate biosynthesis, GTP => THF (M00126)
Molybdenum cofactor biosynthesis, GTP => molybdenum cofactor (M00880)
PreQ1 biosynthesis, GTP => 7-Aminomethyl-7-deazaguanine (M00988)
